Organism: Linum usitatissimum
Source: PlantRegMap
Method: promoter motif matches that lie in conserved elements or pass the FunTFBS conservation filter

Targets with a functional binding site (FunTFBS) (13):
Lus10005206.g, Lus10007176.g, Lus10015599.g, Lus10016332.g, Lus10017224.g, Lus10022173.g, Lus10022259.g, Lus10025197.g, Lus10033894.g, Lus10034586.g, Lus10037664.g, Lus10042925.g, Lus10042926.g

Regulon: Lus10014415.g targets
